Aromatic amino acid biosynthesis in Petrocella atlantisensis

Genome GCF_900538275.1 (Clostridia); 18 of 23 orthologous groups present.

- AroGA, 3-deoxy-D-arabino-heptulosonate 7-phosphate (DAHP) synthase (COG2876; EC 2.5.1.54): PATL70BA_RS09935 (WP_125137210.1, 340 aa)
  D-erythrose 4-phosphate + phosphoenolpyruvate + H2O = 7-phospho-2-dehydro-3-deoxy-D-arabino-heptonate + phosphate
- AroG1, 3-deoxy-D-arabino-heptulosonate 7-phosphate (DAHP) synthase (COG0722; EC 2.5.1.54): PATL70BA_RS04375 (WP_125136242.1, 342 aa)
  D-erythrose 4-phosphate + phosphoenolpyruvate + H2O = 7-phospho-2-dehydro-3-deoxy-D-arabino-heptonate + phosphate
- AroB, 3-dehydroquinate synthetase (COG0337; EC 4.2.3.4): PATL70BA_RS00680 (WP_125135561.1, 360 aa)
  7-phospho-2-dehydro-3-deoxy-D-arabino-heptonate = 3-dehydroquinate + phosphate
- AroQ, 3-dehydroquinate dehydratase (COG0757; EC 4.2.1.10): PATL70BA_RS16140 (WP_125138353.1, 143 aa)
  3-dehydroquinate = 3-dehydroshikimate + H2O
- AroE, Shikimate 5-dehydrogenase (COG0169; EC 1.1.1.25): PATL70BA_RS16130 (WP_125138351.1, 285 aa)
  shikimate + NADP(+) = 3-dehydroshikimate + NADPH + H(+)
- AroK, Shikimate kinase (COG0703; EC 2.7.1.71): PATL70BA_RS05305 (WP_125136401.1, 163 aa), PATL70BA_RS16135 (WP_125138352.1, 173 aa)
  shikimate + ATP = 3-phosphoshikimate + ADP + H(+)
- AroA, 5-enolpyruvylshikimate-3-phosphate synthase (COG0128; EC 2.5.1.19): PATL70BA_RS14690 (WP_125138083.1, 426 aa)
  3-phosphoshikimate + phosphoenolpyruvate = 5-O-(1-carboxyvinyl)-3-phosphoshikimate + phosphate
- AroC, Chorismate synthase (COG0082; EC 4.2.3.5): PATL70BA_RS14160 (WP_125137984.1, 366 aa)
  5-O-(1-carboxyvinyl)-3-phosphoshikimate = chorismate + phosphate
- AroH, Chorismate mutase AroH (COG4401; EC 5.4.99.5): PATL70BA_RS01370 (WP_125135689.1, 120 aa)
  chorismate = prephenate
- PheA2, Prephenate dehydratase (COG0077; EC 4.2.1.51): PATL70BA_RS13025 (WP_125137775.1, 283 aa)
  prephenate + H(+) = 3-phenylpyruvate + CO2 + H2O
- TyrA, Prephenate dehydrogenase (COG0287; EC 1.3.1.12): PATL70BA_RS14695 (WP_125138084.1, 363 aa)
  prephenate + NAD(+) = 3-(4-hydroxyphenyl)pyruvate + CO2 + NADH
- TrpE, Anthranilate/para-aminobenzoate synthases component I (COG0147): PATL70BA_RS02985 (WP_172596074.1, 464 aa), PATL70BA_RS08495 (WP_125136969.1, 463 aa)
- PabA, Anthranilate/para-aminobenzoate synthase component II (glutamine amidotransferase) (COG0512): PATL70BA_RS08490 (WP_125136968.1, 192 aa), PATL70BA_RS16180 (WP_172596075.1, 190 aa)
- TrpD, Anthranilate phosphoribosyltransferase glycosyltransferase domain (COG0547; EC 2.4.2.18): PATL70BA_RS08485 (WP_125136967.1, 338 aa)
  N-(5-phospho-beta-D-ribosyl)anthranilate + diphosphate = 5-phospho-alpha-D-ribose 1-diphosphate + anthranilate
- TrpF, Phosphoribosylanthranilate isomerase (COG0135; EC 5.3.1.24): PATL70BA_RS08475 (WP_125136965.1, 213 aa)
  N-(5-phospho-beta-D-ribosyl)anthranilate = 1-(2-carboxyphenylamino)-1-deoxy-D-ribulose 5-phosphate
- TrpC, Indole-3-glycerol phosphate synthase (COG0134; EC 4.1.1.48): PATL70BA_RS08480 (WP_125136966.1, 260 aa)
  1-(2-carboxyphenylamino)-1-deoxy-D-ribulose 5-phosphate + H(+) = (1S,2R)-1-C-(indol-3-yl)glycerol 3-phosphate + CO2 + H2O
- TrpA, Tryptophan synthase alpha chain (COG0159; EC 4.2.1.20): PATL70BA_RS08465 (WP_125136963.1, 259 aa)
  (1S,2R)-1-C-(indol-3-yl)glycerol 3-phosphate + L-serine = D-glyceraldehyde 3-phosphate + L-tryptophan + H2O
- TrpB, Tryptophan synthase beta chain (COG0133; EC 4.2.1.20): PATL70BA_RS03425 (WP_125136067.1, 400 aa), PATL70BA_RS08470 (WP_125136964.1, 402 aa)
  (1S,2R)-1-C-(indol-3-yl)glycerol 3-phosphate + L-serine = D-glyceraldehyde 3-phosphate + L-tryptophan + H2O
Not found in this genome: AroG2 (COG3200), AroD (COG0710), AroK2 (COG1685), PheA (COG1605), TrpB2 (COG1350)
